Isopentenyl diphosphate biosynthesis via DXP pathway in Coleofasciculus chthonoplastes PCC 7420

Class: Isoprenoid biosynthesis. Proteins placed by automatic annotation (unreviewed entries).

Sub-pathway: isopentenyl diphosphate from 1-deoxy-D-xylulose 5-phosphate
Step 1 of 6: 1-deoxy-D-xylulose-5-phosphate reductoisomerase (EC 1.1.1.267). Genes: dxr (MC7420_3376, B4W3A1)
  2-C-methyl-D-erythritol 4-phosphate + NADP(+) = 1-deoxy-D-xylulose 5-phosphate + NADPH + H(+) [RHEA:13717]
Step 2 of 6: 2-C-methyl-D-erythritol 4-phosphate cytidylyltransferase (EC 2.7.7.60). Genes: ispD (MC7420_92, B4W2T2)
  2-C-methyl-D-erythritol 4-phosphate + CTP + H(+) = 4-CDP-2-C-methyl-D-erythritol + diphosphate [RHEA:13429]
Step 3 of 6: 4-(cytidine 5'-diphospho)-2-C-methyl-D-erythritol kinase (EC 2.7.1.148). Genes: ispE (MC7420_5196, B4W2M8)
  4-CDP-2-C-methyl-D-erythritol + ATP = 4-CDP-2-C-methyl-D-erythritol 2-phosphate + ADP + H(+) [RHEA:18437]
Step 4 of 6: 2-C-methyl-D-erythritol 2,4-cyclodiphosphate synthase (EC 4.6.1.12). Genes: ispF (MC7420_7378, B4VHL9)
  4-CDP-2-C-methyl-D-erythritol 2-phosphate = 2-C-methyl-D-erythritol 2,4-cyclic diphosphate + CMP [RHEA:23864]
Step 5 of 6: (E)-4-hydroxy-3-methylbut-2-enyl-diphosphate synthase (ferredoxin) (EC 1.17.7.1). Genes: ispG (MC7420_7515, B4W105)
  (2E)-4-hydroxy-3-methylbut-2-enyl diphosphate + 2 oxidized [2Fe-2S]-[ferredoxin] + H2O = 2-C-methyl-D-erythritol 2,4-cyclic diphosphate + 2 reduced [2Fe-2S]-[ferredoxin] + H(+) [RHEA:26119]
